Tetrahydrofolate biosynthesis in Ottowia oryzae

Class: Cofactor biosynthesis. Proteins placed by automatic annotation (unreviewed entries).

Sub-pathway: 7,8-dihydrofolate from 2-amino-4-hydroxy-6-hydroxymethyl-7,8-dihydropteridine diphosphate and 4-aminobenzoate
Step 1 of 2: dihydropteroate synthase (EC 2.5.1.15). Genes: folP (C6570_13930, A0A2S0MHH5)
  (7,8-dihydropterin-6-yl)methyl diphosphate + 4-aminobenzoate = 7,8-dihydropteroate + diphosphate [RHEA:19949]
Step 2 of 2: tetrahydrofolate synthase (EC 6.3.2.17); dihydrofolate synthase (EC 6.3.2.12). Genes: C6570_16320 (A0A2S0MIA7)
  (6S)-5,6,7,8-tetrahydrofolyl-(gamma-L-Glu)(n) + L-glutamate + ATP = (6S)-5,6,7,8-tetrahydrofolyl-(gamma-L-Glu)(n+1) + ADP + phosphate + H(+) [RHEA:10580]
  7,8-dihydropteroate + L-glutamate + ATP = 7,8-dihydrofolate + ADP + phosphate + H(+) [RHEA:23584]
  10-formyltetrahydrofolyl-(gamma-L-Glu)(n) + L-glutamate + ATP = 10-formyltetrahydrofolyl-(gamma-L-Glu)(n+1) + ADP + phosphate + H(+) [RHEA:51904]
  (6R)-5,10-methylenetetrahydrofolyl-(gamma-L-Glu)(n) + L-glutamate + ATP = (6R)-5,10-methylenetetrahydrofolyl-(gamma-L-Glu)(n+1) + ADP + phosphate + H(+) [RHEA:51912]

Sub-pathway: 5,6,7,8-tetrahydrofolate from 7,8-dihydrofolate
Step 1 of 1: dihydrofolate reductase (EC 1.5.1.3). Genes: C6570_07215 (A0A2S0ME67)
  (6S)-5,6,7,8-tetrahydrofolate + NADP(+) = 7,8-dihydrofolate + NADPH + H(+) [RHEA:15009]

Not placed at a step:
Other members. Genes: folK (C6570_12570, A0A2S0MGF3)
